Pathway: Ascorbate and aldarate metabolism - Azotobacter chroococcum
KEGG pathway acx00053
Organism: Azotobacter chroococcum (Prokaryotes > Bacteria > other Gammaproteobacteria > Azotobacter)
Projected from a reference pathway through KEGG orthologs, so not all of it need apply to this organism.
Class: Metabolism > Carbohydrate metabolism

## UDP-GlcA/GalA biosynthesis, UDP-Glc => UDP-GlcA => UDP-GalA (module M00999, complete in this genome)
1. UDP-glucose => UDP-glucuronate. UDP-glucose + H2O + 2 NAD+ <=> UDP-glucuronate + 2 NADH + 2 H+ (R00286, EC 1.1.1.22). Catalysed by UDPglucose 6-dehydrogenase: Achr_26650, Achr_17900, Achr_30340, ugd (Achr_35630).
2. UDP-glucuronate <=> UDP-D-galacturonate (R01385, EC 5.1.3.6). Catalysed by UDP-glucuronate 4-epimerase: Achr_35640.

## Further reactions
L-Galactose => L-Galactono-1,4-lactone. L-Galactose + NAD+ <=> L-Galactono-1,4-lactone + NADH + H+ (R07675, EC 1.1.1.122). Catalysed by D-threo-aldose 1-dehydrogenase: Achr_14650.
D-Glucarate <=> 5-Dehydro-4-deoxy-D-glucarate. D-Glucarate <=> 5-Dehydro-4-deoxy-D-glucarate + H2O (R02752, EC 4.2.1.40). Catalysed by glucarate dehydratase: gudD (Achr_16400).
5-Dehydro-4-deoxy-D-glucarate <=> 2,5-Dioxopentanoate. 5-Dehydro-4-deoxy-D-glucarate <=> 2,5-Dioxopentanoate + H2O + CO2 (R02279, EC 4.2.1.41). Catalysed by 5-dehydro-4-deoxyglucarate dehydratase: Achr_38130, Achr_16380.
2,5-Dioxopentanoate <=> 2-Oxoglutarate. 2,5-Dioxopentanoate + NADP+ + H2O <=> 2-Oxoglutarate + NADPH + H+ (R00264, EC 1.2.1.26). Catalysed by 2,5-dioxopentanoate dehydrogenase: Achr_3120.
D-Glucarate <=> 2-Dehydro-3-deoxy-D-glucarate. D-Glucarate <=> 2-Dehydro-3-deoxy-D-glucarate + H2O (R08056, EC 4.2.1.40). Catalysed by glucarate dehydratase: gudD.
D-Galactarate <=> 5-Dehydro-4-deoxy-D-glucarate. D-Galactarate <=> 5-Dehydro-4-deoxy-D-glucarate + H2O (R05608, EC 4.2.1.42). Catalysed by galactarate dehydratase: garD (Achr_38110).

## Modules complete in this genome
UDP-GlcA/GalA biosynthesis, UDP-Glc => UDP-GlcA => UDP-GalA (M00999)
